CMP phosphorylation

Organism: Dianthus caryophyllus
Source: CarnationCyc enzyme list, placed on PMN pathways by enzyme name (computationally predicted pathway/genome database)

Identifier: PWY-7205
Pathway class: Pyrimidine Nucleotide Salvage
Part of: superpathway of pyrimidine ribonucleosides salvage
Linked pathways: CMP -> pyrimidine ribonucleosides salvage I
Evidence in the reference record: experimental

Reactions in order:
1. ATP + CMP <=> ADP + CDP (EC 2.7.4.14, 2.7.4.25; RXN-11832)
   enzyme: CMP kinase, encoded by DCA35841, DCA54348, DCA10823, DCA31674, DCA13157, DCA34401
2. ATP + CDP => ADP + CTP (EC 2.7.4.6; CDPKIN-RXN)
   no enzyme is linked to this step in the database

Genes (6): DCA35841, DCA54348, DCA10823, DCA31674, DCA13157, DCA34401
